IMP biosynthesis via salvage pathway in Fusarium langsethiae

Class: Purine metabolism. Proteins placed by automatic annotation (unreviewed entries).

Other members. Genes: FLAG1_08605 (A0A0M9ES81)
